Pathway: Sulfoquinovose metabolism - Thioclava litoralis
KEGG pathway tlb00566
Organism: Thioclava litoralis (Prokaryotes > Bacteria > Alphaproteobacteria > Thioclava)
Projected from a reference pathway through KEGG orthologs, so not all of it need apply to this organism.
Only part of this genome's gene assignments is listed here.

Reactions:
* (2R)-3-Sulfolactate <=> 3-Sulfopyruvate. (2R)-3-Sulfolactate + NAD+ <=> 3-Sulfopyruvate + NADH + H+ (R07136, EC 1.1.1.37). Catalysed by malate dehydrogenase: mdh (RPE78_08245).
